C5-Branched dibasic acid metabolism - Mesobacillus subterraneus
KEGG pathway msut00660
Organism: Mesobacillus subterraneus (Prokaryotes > Bacteria > Bacilli > Mesobacillus)
Genes are placed on KEGG's reference pathway by orthology. The organism may not use every step.
Class: Metabolism > Carbohydrate metabolism

Reactions
* (R)-2-Methylmalate <=> 2-Methylmaleate. (R)-2-Methylmalate <=> 2-Methylmaleate + H2O (R03896, EC 4.2.1.35). Catalysed by 3-isopropylmalate/(R)-2-methylmalate dehydratase large subunit: leuC (LC048_04225); 3-isopropylmalate/(R)-2-methylmalate dehydratase small subunit: leuD (LC048_04230).
* 2-Methylmaleate <=> D-erythro-3-Methylmalate. 2-Methylmaleate + H2O <=> D-erythro-3-Methylmalate (R03898, EC 4.2.1.35). Catalysed by 3-isopropylmalate/(R)-2-methylmalate dehydratase large subunit: leuC; 3-isopropylmalate/(R)-2-methylmalate dehydratase small subunit: leuD.
* Pyruvate => (S)-2-Acetolactate. (S)-2-Acetolactate + CO2 <=> 2 Pyruvate (R00226, EC 2.2.1.6). Catalysed by acetolactate synthase I/II/III large subunit: ilvB (LC048_04200), LC048_11555.
* Itaconate <=> Itaconyl-CoA. ATP + Itaconate + CoA <=> ADP + Orthophosphate + Itaconyl-CoA (R02404, EC 6.2.1.5). Catalysed by succinyl-CoA synthetase alpha subunit: sucD (LC048_12975); succinyl-CoA synthetase beta subunit: sucC (LC048_12980).
